Fatty acid biosynthesis in Pisolithus microcarpus 441

Class: Lipid metabolism. Proteins placed by automatic annotation (unreviewed entries).

Member: very-long-chain (3R)-3-hydroxyacyl-CoA dehydratase (EC 4.2.1.134). Genes: PISMIDRAFT_58604 (A0A0C9ZNW1)
  a very-long-chain (3R)-3-hydroxyacyl-CoA = a very-long-chain (2E)-enoyl-CoA + H2O [RHEA:45812]
Member: very-long-chain 3-oxoacyl-CoA reductase (EC 1.1.1.330). Genes: PISMIDRAFT_23105 (A0A0C9Z630)
  a very-long-chain (3R)-3-hydroxyacyl-CoA + NADP(+) = a very-long-chain 3-oxoacyl-CoA + NADPH + H(+) [RHEA:48680]
